Pathway: Two-component system - Rickettsia prowazekii Dachau
KEGG pathway rpz02020
Organism: Rickettsia prowazekii Dachau (Prokaryotes > Bacteria > Alphaproteobacteria > Rickettsia)
Derived from the reference map by orthology, which does not show that the pathway is active here.
Class: Environmental Information Processing > Signal transduction

Interactions and regulation (reference wiring, genes placed by orthology):
  Key: -> activation, -| inhibition, => induced expression, =| repressed expression, --- binding, -+- dissociation, ..> indirect effect, -/- lost interaction, ... state change.
  Potassium cation is linked to MA3_02095 [envZ] (relation type not given)
  MA3_02095 [envZ] -> MA3_02100 [ompR] (phosphorylation)
  Nitrogen is linked to MA3_02985 [ntrY] (relation type not given)
  MA3_02985 [ntrY] -> MA3_02725 [ntrX] (phosphorylation)
  MA3_01130 [pleC] -> pleD (phosphorylation)
  pleD is linked to 3',5'-Cyclic diGMP (relation type not given)

Genes:
  MA3_02095: osmolarity sensor protein EnvZ [K07638; EC 2.7.13.3]
  MA3_02100: PETR protein (ompR) [K07659]
  MA3_00605: periplasmic serine protease DO-like precursor [K04771; EC 3.4.21.107]
  MA3_01260: cytochrome C oxidase assembly protein (coxW) [K02259; EC 1.17.99.9]
  dnaA (MA3_02920): chromosomal replication initiation protein [K02313]
  MA3_02415: glutamine synthetase [K01915; EC 6.3.1.2]
  MA3_02985: nitrogen regulation protein NTRY (ntrY) [K13598; EC 2.7.13.3]
  MA3_02725: nitrogen assimilation regulatory protein NTRX (ntrX) [K13599]
  MA3_03605: acetyl-CoA acetyltransferase [K00626; EC 2.3.1.9]
  MA3_01130: histidine kinase sensor protein (barA) [K07716; EC 2.7.13.3]
  pleD (MA3_01165): response regulator PleD [K02488; EC 2.7.7.65]
  MA3_01330: Ubiquinol-cytochrome c reductase iron-sulfur subunit [K00411; EC 7.1.1.8]
  MA3_01335: cytochrome b [K00412]
  MA3_01340: cytochrome c1, heme protein precursor [K00413]
  MA3_01245: cytochrome c [K08738]
  MA3_01065: cytochrome D ubiquinol oxidase subunit I (cydA) [K00425; EC 7.1.1.7]
  MA3_01070: cytochrome d ubiquinol oxidase subunit II [K00426; EC 7.1.1.7]
  MA3_01105: outer membrane protein tolC precursor [K12340]
  MA3_01640: UDP-N-acetylglucosamine 2-epimerase [K01791; EC 5.1.3.14]
